A KEGG organism pathway
Organism: Streptomyces carpaticus SCPM-O-B-9993 (Prokaryotes > Bacteria > Actinomycetota > Kitasatosporales)
Genes are placed on KEGG's reference pathway by orthology. The organism may not use every step.
Only part of this genome's gene assignments is listed here.

Genes:
dnaN (N0X72_14725): DNA polymerase III subunit beta [K02338; EC 2.7.7.7]

This pathway is Mismatch repair - Streptomyces carpaticus SCPM-O-B-9993.
KEGG pathway scaf03430
Class: Genetic Information Processing > Replication and repair
